A KEGG organism pathway
Organism: Thalassospira xiamenensis (Prokaryotes > Bacteria > Alphaproteobacteria > Thalassospira)
Projected from a reference pathway through KEGG orthologs, so not all of it need apply to this organism.

Genes
TH3_13520: ornithine decarboxylase [K01581; EC 4.1.1.17]
TH3_10125: ornithine decarboxylase [K01581; EC 4.1.1.17]
TH3_16665: Ubiquinol-cytochrome C reductase, iron-sulfur subunit [K00411; EC 7.1.1.8]

This pathway is Efferocytosis - Thalassospira xiamenensis.
KEGG pathway txi04148
Class: Cellular Processes > Transport and catabolism
